L-lysine biosynthesis via DAP pathway in Caloramator proteoclasticus DSM 10124

Class: Amino-acid biosynthesis. Proteins placed by automatic annotation (unreviewed entries).

Sub-pathway: (S)-tetrahydrodipicolinate from L-aspartate
Step 1 of 4: aspartate kinase (EC 2.7.2.4). Genes: SAMN02746091_00180 (A0A1M4SNI3), SAMN02746091_02178 (A0A1M5AEV8)
  L-aspartate + ATP = 4-phospho-L-aspartate + ADP [RHEA:23776]
Step 2 of 4: aspartate-semialdehyde dehydrogenase (EC 1.2.1.11). Genes: asd (SAMN02746091_01828, A0A1M4Z5A0)
  L-aspartate 4-semialdehyde + phosphate + NADP(+) = 4-phospho-L-aspartate + NADPH + H(+) [RHEA:24284]
Step 3 of 4: 4-hydroxy-tetrahydrodipicolinate synthase (EC 4.3.3.7). Genes: dapA (SAMN02746091_01829, A0A1M4Z584)
  L-aspartate 4-semialdehyde + pyruvate = (2S,4S)-4-hydroxy-2,3,4,5-tetrahydrodipicolinate + H2O + H(+) [RHEA:34171]
Step 4 of 4: 4-hydroxy-tetrahydrodipicolinate reductase (EC 1.17.1.8). Genes: dapB (SAMN02746091_01830, A0A1M4Z5B4)
  (S)-2,3,4,5-tetrahydrodipicolinate + NADP(+) + H2O = (2S,4S)-4-hydroxy-2,3,4,5-tetrahydrodipicolinate + NADPH + H(+) [RHEA:35331]
  (S)-2,3,4,5-tetrahydrodipicolinate + NAD(+) + H2O = (2S,4S)-4-hydroxy-2,3,4,5-tetrahydrodipicolinate + NADH + H(+) [RHEA:35323]

Sub-pathway: LL-2,6-diaminopimelate from (S)-tetrahydrodipicolinate (acetylase route)
Step 1 of 3: tetrahydrodipicolinate N-acetyltransferase (EC 2.3.1.89). Genes: dapH (SAMN02746091_01833, A0A1M4Z5R5)
  (S)-2,3,4,5-tetrahydrodipicolinate + acetyl-CoA + H2O = L-2-acetamido-6-oxoheptanedioate + CoA [RHEA:13085]

Sub-pathway: DL-2,6-diaminopimelate from LL-2,6-diaminopimelate
Step 1 of 1: diaminopimelate epimerase (EC 5.1.1.7). Genes: dapF (SAMN02746091_02597, A0A1M5BXF2)
  (2S,6S)-2,6-diaminopimelate = meso-2,6-diaminopimelate [RHEA:15393]

Sub-pathway: L-lysine from DL-2,6-diaminopimelate
Step 1 of 1: diaminopimelate decarboxylase (EC 4.1.1.20). Genes: lysA (SAMN02746091_00445, A0A1M4TR55)
  meso-2,6-diaminopimelate + H(+) = L-lysine + CO2 [RHEA:15101]
